Organism: Oryza nivara
Source: OnivaraCyc enzyme list, placed on PMN pathways by enzyme name (computationally predicted pathway/genome database)

Steps:
1. spermine + dioxygen + H2O => spermidine + 3-aminopropanal + hydrogen peroxide (EC 1.5.3.17, 1.5.3.16)
   enzyme: spermine oxidase, encoded by ONIVA02G28370, ONIVA01G32320, ONIVA04G27630, ONIVA04G27640, ONIVA04G24800, ONIVA10G18410, ONIVA04G20030, ONIVA10G07070, ONIVA10G07090, ONIVA09G06900, ONIVA09G06920, ONIVA09G06940, ONIVA08G02750, ONIVA03G06520, ONIVA02G35120
2. spermidine + dioxygen + H2O => putrescine + 3-aminopropanal + hydrogen peroxide (EC 1.5.3.17)
   enzyme: spermidine oxidase, encoded by ONIVA02G28370, ONIVA01G32320, ONIVA04G27630, ONIVA04G27640, ONIVA04G24800, ONIVA10G18410, ONIVA04G20030, ONIVA10G07070, ONIVA10G07090, ONIVA09G06900, ONIVA09G06920, ONIVA09G06940, ONIVA08G02750, ONIVA03G06520, ONIVA02G35120

Genes (15): ONIVA02G28370, ONIVA01G32320, ONIVA04G27630, ONIVA04G27640, ONIVA04G24800, ONIVA10G18410, ONIVA04G20030, ONIVA10G07070, ONIVA10G07090, ONIVA09G06900, ONIVA09G06920, ONIVA09G06940, ONIVA08G02750, ONIVA03G06520, ONIVA02G35120

The pathway described above is: spermine and spermidine degradation III

Identifier: PWY-6441
Synonyms: polyamine degradation III
Pathway class: Spermine and Spermidine Degradation
Evidence in the reference record: computational

Summary (from the reference record of this pathway):
General Background Polyamines are widespread in both prokaryotes and eukaryotes, with spermine, spermidine, and putrescine being the most abundant ones. Polyamines play important roles in cell growth and differentiation, in responses to abiotic stress such as potassium deficiency, osmotic shock, drought and salt stress, and in plant-pathogen interactions. In plants, polyamines can be degraded via two routes, the so-called terminal catabolic pathway and the back-conversion pathway. In both cases, H2O2 was produced as a by-product. In the terminal catabolic pathway, plant apoplastic polyamine oxidases (PAOs) oxidize spermine and spermidine to 1,3-diaminopropane, H2O2 and the corresponding aminoaldehydes. These compounds cannot be converted directly to other polyamines. Therefore, this route is referred to as the terminal catabolic pathway [PMID 16406305]. In the back-conversion pathway, polyamines are interconverted. The peroxisome-localized PAOs oxidize spermine to spermidine, and consequently oxidize spermidine to putrescine [PMID 18583528]. Putrescine can be further degraded by putrescine oxidase (see putrescine degradation IV). About This Pathway In the back-conversion pathway, unlike in mammals where acetyl-derivatives of spermine and spemidine are the best substrates of PAOs, the plant PAOs characterized so far act much better on spermine and/or spermidine than their acetyl-derivatives [PMID 18583528, 18703589, 16778015].
